EMBL GEMs Altibacter lentus JL2010: Lysine biosynthesis
Organism: Altibacter lentus JL2010
4 reactions and 3 genes.
The model file names no subsystems; reactions are grouped by the subsystem or pathway that their identifiers have in BiGG, VMH, KEGG or MetaCyc, so a group may be only a fragment of its pathway.

- 2,3-Dihydrodipicolinate + H+ + NADH <-> NAD+ + 2,3,4,5-Tetrahydrodipicolinate in the cytosol. Dihydrodipicolinate reductase (NADH) reversible (EC 1.3.1.26), encoded by WP_034258882.1.
- Acetyl-CoA + H2O + 2,3,4,5-Tetrahydrodipicolinate -> CoA + N-Acetyl-L-2-amino-6-oxopimelate in the cytosol. L-2,3,4,5-tetrahydrodipicolinate N2-acetyltransferase (EC 2.3.1.89), encoded by WP_051957466.1.
- L-Glutamate + N-Acetyl-L-2-amino-6-oxopimelate <-> 2-Oxoglutarate + N6-Acetyl-LL-2,6-diaminoheptanedioate in the cytosol. E N-acetyl-L,L-diaminopimelate aminotransferase (EC 2.6.1.-), encoded by WP_034258926.1.
- H2O + N6-Acetyl-LL-2,6-diaminoheptanedioate <-> LL-2,6-Diaminoheptanedioate + Acetate in the cytosol. N-acetyl-L,L-diaminopimelate deacetylase (EC 3.5.1.47), no gene assigned.